One subsystem of AGORA2 Roseburia inulinivorans ERR1203941, a genome-scale metabolic model of Roseburia inulinivorans ERR1203941, version 2.01: 6 reactions and 5 genes.

1. N-acetylglutamate synthase, EC 2.3.1.1
   Acetyl-CoA + L-glutamate -> N-acetyl-L-glutamate(2-) + CoA + H+  (cytosol)
   Genes: ERR1203941.contigs.RAST.CDS.2033

2. N-acetyl-g-glutamyl-phosphate reductase, EC 1.2.1.38
   2-acetamido-5-oxopentanoate + NADP+ + phosphate <-> N-acetyl-L-gamma-glutamyl phosphate(3-) + H+ + NADPH  (cytosol)
   Genes: ERR1203941.contigs.RAST.CDS.2035

3. L-Glutamate 5-Semialdehyde Dehydratase (Spontaneous)
   L-Glutamate 5-semialdehyde -> 1-Pyrroline-5-carboxylate + H2O + H+  (cytosol)

4. ornithine carbamoyltransferase, EC 2.1.3.3
   Carbamoyl phosphate + Ornithine <-> L-citrulline + H+ + phosphate  (cytosol)
   Genes: ERR1203941.contigs.RAST.CDS.2409

5. Ornithine Decarboxylase, EC 4.1.1.17
   H+ + Ornithine -> CO2 + Putrescine  (cytosol)
   Genes: ERR1203941.contigs.RAST.CDS.1903

6. Spermidine Synthase, EC 2.5.1.16
   S-Adenosylmethioninamine + Putrescine -> 5-Methylthioadenosine + H+ + Spermidine  (cytosol)
   Genes: ERR1203941.contigs.RAST.CDS.2004

Subsystem: Urea cycle